A KEGG organism pathway
Organism: Acinetobacter colistiniresistens (Prokaryotes > Bacteria > other Gammaproteobacteria > Acinetobacter)
Projected from a reference pathway through KEGG orthologs, so not all of it need apply to this organism.

[Reaction sequence 1 (genes listed for only part of it)]
1) UDP-N-acetyl-alpha-D-glucosamine => UDP-3-O-(3-hydroxytetradecanoyl)-N-acetylglucosamine. (3R)-3-Hydroxytetradecanoyl-[acyl-carrier protein] + UDP-N-acetyl-alpha-D-glucosamine <=> Acyl-carrier protein + UDP-3-O-(3-hydroxytetradecanoyl)-N-acetylglucosamine (R04567, EC 2.3.1.129). Catalysed by UDP-N-acetylglucosamine acyltransferase: lpxA (NQU59_12320).
2) UDP-3-O-(3-hydroxytetradecanoyl)-N-acetylglucosamine => UDP-3-O-(3-hydroxytetradecanoyl)-D-glucosamine. UDP-3-O-(3-hydroxytetradecanoyl)-N-acetylglucosamine + H2O <=> UDP-3-O-(3-hydroxytetradecanoyl)-D-glucosamine + Acetate (R04587, EC 3.5.1.108). Catalysed by UDP-3-O-[3-hydroxymyristoyl] N-acetylglucosamine deacetylase: lpxC (NQU59_04190).
3) UDP-3-O-(3-hydroxytetradecanoyl)-D-glucosamine => UDP-2,3-bis(3-hydroxytetradecanoyl)glucosamine. UDP-3-O-(3-hydroxytetradecanoyl)-D-glucosamine + (3R)-3-Hydroxytetradecanoyl-[acyl-carrier protein] <=> UDP-2,3-bis(3-hydroxytetradecanoyl)glucosamine + Acyl-carrier protein (R04550, EC 2.3.1.191). Catalysed by UDP-3-O-[3-hydroxymyristoyl] glucosamine N-acyltransferase: lpxD (NQU59_12310).
4) UDP-2,3-bis(3-hydroxytetradecanoyl)glucosamine => Lipid X. UDP-2,3-bis(3-hydroxytetradecanoyl)glucosamine + H2O <=> UMP + Lipid X (R04549, EC 3.6.1.54). Catalysed by UDP-2,3-diacylglucosamine hydrolase: NQU59_15255.
5) UDP-2,3-bis(3-hydroxytetradecanoyl)glucosamine + Lipid X => Lipid A disaccharide. UDP-2,3-bis(3-hydroxytetradecanoyl)glucosamine + Lipid X <=> UDP + Lipid A disaccharide (R04606, EC 2.4.1.182). Catalysed by lipid-A-disaccharide synthase: lpxB (NQU59_12580).
6) Lipid A disaccharide => 2,3,2'3'-Tetrakis(3-hydroxytetradecanoyl)-D-glucosaminyl-1,6-beta-D-glucosamine 1,4'-bisphosphate. ATP + Lipid A disaccharide <=> ADP + 2,3,2'3'-Tetrakis(3-hydroxytetradecanoyl)-D-glucosaminyl-1,6-beta-D-glucosamine 1,4'-bisphosphate (R04657, EC 2.7.1.130). Catalysed by tetraacyldisaccharide 4'-kinase: lpxK (NQU59_13860).
7) 2,3,2'3'-Tetrakis(3-hydroxytetradecanoyl)-D-glucosaminyl-1,6-beta-D-glucosamine 1,4'-bisphosphate => 3-Deoxy-D-manno-octulosonyl-lipid IV(A). 2,3,2'3'-Tetrakis(3-hydroxytetradecanoyl)-D-glucosaminyl-1,6-beta-D-glucosamine 1,4'-bisphosphate + CMP-3-deoxy-D-manno-octulosonate <=> 3-Deoxy-D-manno-octulosonyl-lipid IV(A) + CMP (R04658, EC 2.4.99.12). Catalysed by 3-deoxy-D-manno-octulosonic-acid transferase: NQU59_04280.
8) 3-Deoxy-D-manno-octulosonyl-lipid IV(A) => KDO2-lipid IVA. 3-Deoxy-D-manno-octulosonyl-lipid IV(A) + CMP-3-deoxy-D-manno-octulosonate <=> KDO2-lipid IVA + CMP (R05074, EC 2.4.99.13). Catalysed by 3-deoxy-D-manno-octulosonic-acid transferase: NQU59_04280.
9) KDO2-lipid IVA => Lauroyl-KDO2-lipid IV(A). Dodecanoyl-[acyl-carrier protein] + KDO2-lipid IVA <=> Lauroyl-KDO2-lipid IV(A) + Acyl-carrier protein (R05146, EC 2.3.1.241). Catalysed by Kdo2-lipid IVA lauroyltransferase/acyltransferase: NQU59_01065, NQU59_06485, NQU59_16170.
10) Lauroyl-KDO2-lipid IV(A) => KDO2-lipid A. Reaction R05075. No gene is listed for this step.

[Further reactions]
1-Dephospho-KDO2-lipid A => 1-PEtN-KDO2-lipid A. Phosphatidylethanolamine + 1-Dephospho-KDO2-lipid A <=> Diacylglycerol + 1-PEtN-KDO2-lipid A (R12202, EC 2.7.8.43). Catalysed by lipid A ethanolaminephosphotransferase: NQU59_07385.
KDO2-lipid A => KDO2-lipid A 1-(2-aminoethyl diphosphate). Phosphatidylethanolamine + KDO2-lipid A <=> Diacylglycerol + KDO2-lipid A 1-(2-aminoethyl diphosphate) (R11555, EC 2.7.8.43). Catalysed by lipid A ethanolaminephosphotransferase: NQU59_07385.
KDO2-lipid A 1-(2-aminoethyl diphosphate) => KDO2-lipid A 1,4'-bis(2-aminoethyl diphosphate). Phosphatidylethanolamine + KDO2-lipid A 1-(2-aminoethyl diphosphate) <=> Diacylglycerol + KDO2-lipid A 1,4'-bis(2-aminoethyl diphosphate) (R11557, EC 2.7.8.43). Catalysed by lipid A ethanolaminephosphotransferase: NQU59_07385.
KDO2-lipid A => (S)-2-Hydroxymyristate-modified lipid A. KDO2-lipid A + 2-Oxoglutarate + Oxygen <=> (S)-2-Hydroxymyristate-modified lipid A + Succinate + CO2 (R12210, EC 1.14.11.-). Catalysed by beta-hydroxylase: lpxO (NQU59_01785), lpxO (NQU59_06695).
Octadecanoyl-[acyl-carrier protein] + H. pylori KDO2-lipid IVA <=> Stearoyl-KDO2-lipid IVA + Acyl-carrier protein (R12193, EC 2.3.1.-). Catalysed by Kdo2-lipid IVA lauroyltransferase/acyltransferase: NQU59_01065, NQU59_06485, NQU59_16170.
3-Deoxy-D-manno-octulosonyl-lipid IV(A) + CMP-3-deoxy-D-manno-octulosonate <=> Di[3-deoxy-D-manno-octulosonyl]-lipid IV(A) + CMP (R06285, EC 2.4.99.13). Catalysed by 3-deoxy-D-manno-octulosonic-acid transferase: NQU59_04280.

[Other genes on the map]
NQU59_07890: phosphoethanolamine transferase [K19353; EC 2.7.8.-]

The pathway described above: Lipopolysaccharide biosynthesis - Acinetobacter colistiniresistens
KEGG pathway acoi00540
Class: Metabolism > Glycan biosynthesis and metabolism
